A KEGG organism pathway
Organism: Streptomyces formicae (Prokaryotes > Bacteria > Actinomycetota > Streptomyces)
Projected from a reference pathway through KEGG orthologs, so not all of it need apply to this organism.

Reactions:
- Chorismate => 2-Amino-2-deoxyisochorismate. 2-Amino-2-deoxyisochorismate + L-Glutamate <=> Chorismate + L-Glutamine (R08956, EC 2.6.1.86). Catalysed by 2-amino-4-deoxychorismate synthase: KY5_2100.
- 5-Methylphenazine-1-carboxylate => Pyocyanine. 5-Methylphenazine-1-carboxylate + NADH + Oxygen <=> Pyocyanine + NAD+ + CO2 + H2O (R11346, EC 1.14.13.218). Catalysed by 5-methylphenazine-1-carboxylate 1-monooxygenase: KY5_2781c.
- Chorismate => Anthranilate. Chorismate + L-Glutamine <=> Anthranilate + Pyruvate + L-Glutamate (R00986, EC 4.1.3.27). Catalysed by anthranilate synthase component I: KY5_0668c, KY5_2019c; anthranilate synthase component II: KY5_0667c.
- Phenazine-1-carboxylate => 1-Hydroxyphenazine. Phenazine-1-carboxylate + NADH + Oxygen + H+ <=> 1-Hydroxyphenazine + NAD+ + CO2 + H2O (R11578, EC 1.14.13.218). Catalysed by 5-methylphenazine-1-carboxylate 1-monooxygenase: KY5_2781c.

Name of this pathway: Phenazine biosynthesis - Streptomyces formicae
KEGG pathway sfk00405
Class: Metabolism > Biosynthesis of other secondary metabolites
